Gluconeogenesis in Flavobacterium silvisoli

Class: Carbohydrate biosynthesis. Proteins placed by automatic annotation (unreviewed entries).

Member: glucose-6-phosphate isomerase (EC 5.3.1.9). Genes: pgi (EZL74_00820, A0A4Q9Z3Q8)
  alpha-D-glucose 6-phosphate = beta-D-fructose 6-phosphate [RHEA:11816]
Member: triose-phosphate isomerase (EC 5.3.1.1). Genes: tpiA (EZL74_06205, A0A4Q9Z1L3)
  D-glyceraldehyde 3-phosphate = dihydroxyacetone phosphate [RHEA:18585]
Member: phosphoenolpyruvate carboxykinase (ATP) (EC 4.1.1.49). Genes: pckA (EZL74_03065, A0A4V2L5J0)
  oxaloacetate + ATP = phosphoenolpyruvate + ADP + CO2 [RHEA:18617]
